L-isoleucine biosynthesis in Companilactobacillus versmoldensis DSM 14857 = KCTC 3814

Class: Amino-acid biosynthesis. Proteins placed by automatic annotation (unreviewed entries).

Sub-pathway: 2-oxobutanoate from L-threonine
Step 1 of 1: threonine ammonia-lyase (EC 4.3.1.19). Genes: ilvA (FC27_GL001973, A0A0R1SCR7)
  L-threonine = 2-oxobutanoate + NH4(+) [RHEA:22108]

Sub-pathway: L-isoleucine from 2-oxobutanoate
Step 1 of 4: acetolactate synthase (EC 2.2.1.6). Genes: FC27_GL001975 (A0A0R1SMU9)
  2 pyruvate + H(+) = (2S)-2-acetolactate + CO2 [RHEA:25249]
Step 2 of 4: ketol-acid reductoisomerase (NADP(+)) (EC 1.1.1.86); ketol-acid reductoisomerase [NAD(P)(+)] (EC 1.1.1.383). Genes: ilvC (FC27_GL001976, A0A0R1SF63)
  (2R)-2,3-dihydroxy-3-methylbutanoate + NADP(+) = (2S)-2-acetolactate + NADPH + H(+) [RHEA:22068]
  (2R,3R)-2,3-dihydroxy-3-methylpentanoate + NADP(+) = (S)-2-ethyl-2-hydroxy-3-oxobutanoate + NADPH + H(+) [RHEA:13493]
Step 3 of 4: dihydroxy-acid dehydratase (EC 4.2.1.9). Genes: ilvD (FC27_GL001978, A0A0R1SQI2)
  (2R)-2,3-dihydroxy-3-methylbutanoate = 3-methyl-2-oxobutanoate + H2O [RHEA:24809]
  (2R,3R)-2,3-dihydroxy-3-methylpentanoate = (S)-3-methyl-2-oxopentanoate + H2O [RHEA:27694]
Step 4 of 4: branched-chain-amino-acid transaminase (EC 2.6.1.42). Genes: FC27_GL001929 (A0A0R1SQD9)
  L-valine + 2-oxoglutarate = 3-methyl-2-oxobutanoate + L-glutamate [RHEA:24813]
  L-leucine + 2-oxoglutarate = 4-methyl-2-oxopentanoate + L-glutamate [RHEA:18321]
  L-isoleucine + 2-oxoglutarate = (S)-3-methyl-2-oxopentanoate + L-glutamate [RHEA:24801]
